Glycolysis in Desulfosporosinus fructosivorans

Class: Carbohydrate degradation. Proteins placed by automatic annotation (unreviewed entries).

Sub-pathway: D-glyceraldehyde 3-phosphate and glycerone phosphate from D-glucose
Step 2 of 4: glucose-6-phosphate isomerase (EC 5.3.1.9). Genes: pgi (E4K67_17035, A0A4Z0R3S9)
  alpha-D-glucose 6-phosphate = beta-D-fructose 6-phosphate [RHEA:11816]
Step 3 of 4: 6-phosphofructokinase (EC 2.7.1.11). Genes: pfkA (E4K67_17030, A0A4Z0R179), pfkA (E4K67_10695, A0A4Z0R6E3)
  beta-D-fructose 6-phosphate + ATP = beta-D-fructose 1,6-bisphosphate + ADP + H(+) [RHEA:16109]

Sub-pathway: D-glyceraldehyde 3-phosphate from glycerone phosphate
Step 1 of 1: triose-phosphate isomerase (EC 5.3.1.1). Genes: tpiA (E4K67_19820, A0A4Z0R2U1)
  D-glyceraldehyde 3-phosphate = dihydroxyacetone phosphate [RHEA:18585]

Sub-pathway: pyruvate from D-glyceraldehyde 3-phosphate
Step 2 of 5: phosphoglycerate kinase (EC 2.7.2.3). Genes: pgk (E4K67_19815, A0A4Z0R242)
  (2R)-3-phosphoglycerate + ATP = (2R)-3-phospho-glyceroyl phosphate + ADP [RHEA:14801]
Step 3 of 5: phosphoglycerate mutase (2,3-diphosphoglycerate-dependent) (EC 5.4.2.11); phosphoglycerate mutase (2,3-diphosphoglycerate-independent) (EC 5.4.2.12). Genes: gpmI (E4K67_19825, A0A4Z0R150)
  (2R)-2-phosphoglycerate = (2R)-3-phosphoglycerate [RHEA:15901]
Step 4 of 5: phosphopyruvate hydratase (EC 4.2.1.11). Genes: eno (E4K67_24130, A0A4Z0QZX8), eno (E4K67_19830, A0A4Z0R4W9)
  (2R)-2-phosphoglycerate = phosphoenolpyruvate + H2O [RHEA:10164]
Step 5 of 5: pyruvate kinase (EC 2.7.1.40). Genes: pyk (E4K67_24125, A0A4Z0QYU3), pyk (E4K67_18325, A0A4Z0R2P4)
  pyruvate + ATP = phosphoenolpyruvate + ADP + H(+) [RHEA:18157]
